DTTP biosynthesis in Sphingomonas parva (ex Maeng et al. 2020)

Class: Pyrimidine metabolism. Proteins placed by automatic annotation (unreviewed entries).

Member: thymidylate synthase (EC 2.1.1.45). Genes: thyA (E2493_17740, A0A4Y8ZPZ8)
  dUMP + (6R)-5,10-methylene-5,6,7,8-tetrahydrofolate = 7,8-dihydrofolate + dTMP [RHEA:12104]
